1-deoxy-D-xylulose 5-phosphate biosynthesis in Hungatella effluvii

Class: Metabolic intermediate biosynthesis. Proteins placed by automatic annotation (unreviewed entries).

Sub-pathway: 1-deoxy-D-xylulose 5-phosphate from D-glyceraldehyde 3-phosphate and pyruvate
Step 1 of 1: 1-deoxy-D-xylulose-5-phosphate synthase (EC 2.2.1.7). Genes: dxs (DFR60_101468, A0A2V3YHR4)
  D-glyceraldehyde 3-phosphate + pyruvate + H(+) = 1-deoxy-D-xylulose 5-phosphate + CO2 [RHEA:12605]
